# Secondary metabolism > terpenoids > carotenoid biosynthesis > carotenes > zeta-carotene desaturase (ZDS)

Organism: Aquilegia oxysepala
Source: MapMan bin assignment (PLAZA 5.0)

Genes assigned to this bin (2):
- Aqoxy2G03380
- Aqoxy3G02075

Identifier: 9.1.6.1.4
Parent bin: Secondary metabolism > terpenoids > carotenoid biosynthesis > carotenes
